Protein homeostasis > proteolysis > metallopeptidase activities > M48 families > zinc metalloprotease (STE24)
Chara braunii, MapMan bin assignment (PLAZA 5.0)

Identifier: 19.4.5.5.2
Parent bin: Protein homeostasis > proteolysis > metallopeptidase activities > M48 families

Genes assigned to this bin (1):
- CBR_g23782
